One subsystem of Lactobacillus sp. N15.MGS-260 (Tjmoutinho/Lactobacillus), a genome-scale metabolic model of Lactobacillus sp.: 3 reactions and 4 genes.
The model file names no subsystems; reactions are grouped by the subsystem or pathway that their identifiers have in BiGG, VMH, KEGG or MetaCyc, so a group may be only a fragment of its pathway.

reaction | equation | compartment | EC | gene rule | PMID
D-xylose aldose-ketose-isomerase | Xylose <=> D-Lyxulose | cytosol | 5.3.1.5 | 1637506_._3_._peg_._209 | -
UTP:alpha-D-glucose-1-phosphate uridylyltransferase | UTP + Glucose-1-phosphate <=> PPi + UDP-glucose | cytosol | 2.7.7.9 | 1637506_._3_._peg_._520 | -
UDP-glucose:NAD+ 6-oxidoreductase | H2O + 2 NAD + UDP-glucose <=> 2 NADH + 3 H+ + UDPglucuronate | cytosol | 1.1.1.22 | 1637506_._3_._peg_._300 or 1637506_._3_._peg_._442 | -

Genes: 1637506_._3_._peg_._300, 1637506_._3_._peg_._442, 1637506_._3_._peg_._209, 1637506_._3_._peg_._520

Subsystem: Pentose and glucuronate interconversions